Lipoprotein biosynthesis (diacylglyceryl transfer) in Priestia veravalensis

Class: Protein modification. Proteins placed by automatic annotation (unreviewed entries).

Member: phosphatidylglycerol--prolipoprotein diacylglyceryl transferase (EC 2.5.1.145). Genes: lgt (AS180_10450, A0A0V8JLU5)
  L-cysteinyl-[prolipoprotein] + a 1,2-diacyl-sn-glycero-3-phospho-(1'-sn-glycerol) = an S-1,2-diacyl-sn-glyceryl-L-cysteinyl-[prolipoprotein] + sn-glycerol 1-phosphate + H(+) [RHEA:56712]
